# Glycolysis / Gluconeogenesis - Woronichinia naegeliana
KEGG pathway wna00010
Organism: Woronichinia naegeliana (Prokaryotes > Bacteria > Cyanobacteriota > Woronichinia)
Genes are placed on KEGG's reference pathway by orthology. The organism may not use every step.
Only part of this genome's gene assignments is listed here.
Class: Metabolism > Carbohydrate metabolism

[Glycolysis (Embden-Meyerhof pathway), glucose => pyruvate (module M00001, complete in this genome)]
1. alpha-D-Glucose => alpha-D-Glucose 6-phosphate. ATP + alpha-D-Glucose <=> ADP + alpha-D-Glucose 6-phosphate (R01786, EC 2.7.1.2). Catalysed by glucokinase: glk (KA717_34595); glucokinase: KA717_12490.
2. alpha-D-Glucose 6-phosphate <=> D-Fructose 6-phosphate (R13199, EC 5.3.1.9). Catalysed by glucose-6-phosphate isomerase: KA717_03335.
3. D-Fructose 6-phosphate => D-Fructose 1,6-bisphosphate. ATP + D-Fructose 6-phosphate <=> ADP + D-Fructose 1,6-bisphosphate (R00756, EC 2.7.1.11). Catalysed by ATP-dependent phosphofructokinase / diphosphate-dependent phosphofructokinase: KA717_36700.
4. D-Fructose 1,6-bisphosphate <=> Glycerone phosphate + D-Glyceraldehyde 3-phosphate (R01068, EC 4.1.2.13). Catalysed by fructose-bisphosphate aldolase, class II: fba (KA717_34560).
5. Glycerone phosphate <=> D-Glyceraldehyde 3-phosphate. D-Glyceraldehyde 3-phosphate <=> Glycerone phosphate (R01015, EC 5.3.1.1). Catalysed by triosephosphate isomerase (TIM): tpiA (KA717_24430).
6. D-Glyceraldehyde 3-phosphate <=> 3-Phospho-D-glyceroyl phosphate. D-Glyceraldehyde 3-phosphate + Orthophosphate + NAD+ <=> 3-Phospho-D-glyceroyl phosphate + NADH + H+ (R01061, EC 1.2.1.12, 1.2.1.59). Catalysed by glyceraldehyde 3-phosphate dehydrogenase (phosphorylating): gap (KA717_08565); glyceraldehyde-3-phosphate dehydrogenase (NAD(P)+) (phosphorylating): KA717_36085. Alternatively: D-Glyceraldehyde 3-phosphate + Orthophosphate + NADP+ <=> 3-Phospho-D-glyceroyl phosphate + NADPH + H+ (R01063, EC 1.2.1.59). Catalysed by glyceraldehyde-3-phosphate dehydrogenase (NAD(P)+) (phosphorylating): KA717_36085.
7. 3-Phospho-D-glyceroyl phosphate <=> 3-Phospho-D-glycerate. ATP + 3-Phospho-D-glycerate <=> ADP + 3-Phospho-D-glyceroyl phosphate (R01512, EC 2.7.2.3). Catalysed by phosphoglycerate kinase: KA717_30180.
8. 3-Phospho-D-glycerate <=> 2-Phospho-D-glycerate. 2-Phospho-D-glycerate <=> 3-Phospho-D-glycerate (R01518, EC 5.4.2.12). Catalysed by 2,3-bisphosphoglycerate-independent phosphoglycerate mutase: gpmI (KA717_20405).
9. 2-Phospho-D-glycerate <=> Phosphoenolpyruvate. 2-Phospho-D-glycerate <=> Phosphoenolpyruvate + H2O (R00658, EC 4.2.1.11). Catalysed by enolase 1/2/3: eno (KA717_19350).
10. Phosphoenolpyruvate => Pyruvate. ATP + Pyruvate <=> ADP + Phosphoenolpyruvate (R00200, EC 2.7.1.40). Catalysed by pyruvate kinase: pyk (KA717_14850), pyk (KA717_38620).

[Pyruvate oxidation, pyruvate => acetyl-CoA (module M00307, complete in this genome)]
1. Pyruvate + Thiamin diphosphate => 2-(alpha-Hydroxyethyl)thiamine diphosphate. Pyruvate + Thiamin diphosphate <=> 2-(alpha-Hydroxyethyl)thiamine diphosphate + CO2 (R00014, EC 1.2.4.1). Catalysed by pyruvate dehydrogenase E1 component subunit alpha: pdhA (KA717_16180); pyruvate dehydrogenase E1 component subunit beta: KA717_30310.
2. 2-(alpha-Hydroxyethyl)thiamine diphosphate + Enzyme N6-(lipoyl)lysine <=> [Dihydrolipoyllysine-residue acetyltransferase] S-acetyldihydrolipoyllysine + Thiamin diphosphate (R03270, EC 1.2.4.1). Catalysed by pyruvate dehydrogenase E1 component subunit alpha: pdhA; pyruvate dehydrogenase E1 component subunit beta: KA717_30310.
3. [Dihydrolipoyllysine-residue acetyltransferase] S-acetyldihydrolipoyllysine <=> Acetyl-CoA + Enzyme N6-(dihydrolipoyl)lysine. Acetyl-CoA + Enzyme N6-(dihydrolipoyl)lysine <=> CoA + [Dihydrolipoyllysine-residue acetyltransferase] S-acetyldihydrolipoyllysine (R02569, EC 2.3.1.12). Catalysed by pyruvate dehydrogenase E2 component (dihydrolipoyllysine-residue acetyltransferase): KA717_33525.
Alternative to steps 1-3: Pyruvate => Acetyl-CoA. Pyruvate + CoA + NAD+ <=> Acetyl-CoA + CO2 + NADH + H+ (R00209, EC 1.2.1.104). Catalysed by pyruvate dehydrogenase E1 component subunit alpha: pdhA; pyruvate dehydrogenase E1 component subunit beta: KA717_30310; dihydrolipoyl dehydrogenase: lpdA (KA717_01605); pyruvate dehydrogenase E2 component (dihydrolipoyllysine-residue acetyltransferase): KA717_33525. Alternatively: 2 Reduced ferredoxin + Acetyl-CoA + CO2 + 2 H+ <=> 2 Oxidized ferredoxin + Pyruvate + CoA (R01196, EC 1.2.7.1). Catalysed by pyruvate-ferredoxin/flavodoxin oxidoreductase: nifJ (KA717_12180). Alternatively: Pyruvate + CoA + Oxidized flavodoxin <=> Acetyl-CoA + CO2 + Reduced flavodoxin (R10866, EC 1.2.8.1). Catalysed by pyruvate-ferredoxin/flavodoxin oxidoreductase: nifJ.
4. Enzyme N6-(dihydrolipoyl)lysine <=> Enzyme N6-(lipoyl)lysine. Enzyme N6-(dihydrolipoyl)lysine + NAD+ <=> Enzyme N6-(lipoyl)lysine + NADH + H+ (R07618, EC 1.8.1.4). Catalysed by dihydrolipoyl dehydrogenase: lpdA.

[Further reactions]
D-Fructose 1,6-bisphosphate => D-Fructose 6-phosphate. D-Fructose 1,6-bisphosphate + H2O <=> D-Fructose 6-phosphate + Orthophosphate (R00762, EC 3.1.3.11). Catalysed by fructose-1,6-bisphosphatase I: fbp (KA717_21505); fructose-1,6-bisphosphatase II / sedoheptulose-1,7-bisphosphatase: glpX (KA717_34565).
beta-D-Glucose => beta-D-Glucose 6-phosphate. ATP + beta-D-Glucose <=> ADP + beta-D-Glucose 6-phosphate (R01600, EC 2.7.1.2). Catalysed by glucokinase: glk; glucokinase: KA717_12490.
alpha-D-Glucose 6-phosphate <=> beta-D-Glucose 6-phosphate (R02739, EC 5.3.1.9). Catalysed by glucose-6-phosphate isomerase: KA717_03335.
alpha-D-Glucose 6-phosphate <=> beta-D-Fructose 6-phosphate (R02740, EC 5.3.1.9). Catalysed by glucose-6-phosphate isomerase: KA717_03335.
D-Fructose 6-phosphate <=> D-Fructose 1,6-bisphosphate. Diphosphate + D-Fructose 6-phosphate <=> Orthophosphate + D-Fructose 1,6-bisphosphate (R00764, EC 2.7.1.90). Catalysed by ATP-dependent phosphofructokinase / diphosphate-dependent phosphofructokinase: KA717_36700.
Pyruvate <=> Phosphoenolpyruvate. ATP + Pyruvate + H2O <=> AMP + Phosphoenolpyruvate + Orthophosphate (R00199, EC 2.7.9.2). Catalysed by pyruvate, water dikinase: ppsA (KA717_17880).
Acetate => Acetyl-CoA. ATP + Acetate + CoA <=> AMP + Diphosphate + Acetyl-CoA (R00235, EC 6.2.1.1). Catalysed by acetyl-CoA synthetase: acs (KA717_07255).
Acetaldehyde <=> Acetate. Acetaldehyde + NAD+ + H2O <=> Acetate + NADH + H+ (R00710, EC 1.2.1.3). Catalysed by aldehyde dehydrogenase (NAD+): KA717_13960.
Ethanol <=> Acetaldehyde. Ethanol + NADP+ <=> Acetaldehyde + NADPH + H+ (R00746, EC 1.1.1.2). Catalysed by alcohol/geraniol dehydrogenase (NADP+): KA717_13265.
Ethanol <=> Acetaldehyde. Ethanol + NAD+ <=> Acetaldehyde + NADH + H+ (R00754, EC 1.1.1.1). Catalysed by S-(hydroxymethyl)glutathione dehydrogenase / alcohol dehydrogenase: KA717_35420; acetaldehyde dehydrogenase / alcohol dehydrogenase: adhE (KA717_14400).
D-Glucose 1-phosphate <=> alpha-D-Glucose 6-phosphate (R00959, EC 5.4.2.2). Catalysed by phosphoglucomutase: pgm (KA717_04045).

[Modules complete in this genome]
Glycolysis, core module involving three-carbon compounds (M00002)
Glycolysis (Embden-Meyerhof pathway), glucose => pyruvate (M00001)
Pyruvate oxidation, pyruvate => acetyl-CoA (M00307)
